Clusters of the STRING functional association network
Organism: Cricetulus griseus
Each line gives the genes, then the name.

I79_004703, I79_005980, I79_005981, H671_5g13635, I79_009170, I79_009952, I79_014979, Piwil1, I79_021838, I79_022610, I79_022611, I79_023160, I79_024960 -> P granule
I79_004703, I79_005980, H671_5g13635, I79_009170, I79_023160, I79_024960 -> piRNA binding, and Autosome
Il31, I79_009957, I79_010234, I79_017544, I79_021394 -> Mixed, incl. oncostatin-M receptor binding, and Granulocyte colony-stimulating factor binding
I79_001985, Tnpo3, Bclaf1, Erh, Txlna, Thrap3, I79_007304, I79_007993, Clk2, Pspc1, Clk3, I79_013969, Clk1, Znf318, I79_018526, I79_019488, Zranb2, I79_020557 -> Mixed, incl. THRAP3/BCLAF1 family, and NOPS
I79_001985, Bclaf1, Erh, Thrap3, Zranb2 -> THRAP3/BCLAF1 family, and Enhancer of rudimentary
Tnpo3, I79_007993, Clk2, I79_013969, Clk1, Znf318 -> Mixed, incl. HNH nucleases, and Exportin 1-like protein
I79_001965, Hexim1, Hexim2, Mepce, Larp7 -> 7SK snRNP
Mbnl2, H671_3g9885, I79_001781, Msi2, H671_4g11850, I79_004879, Rbpms, Elavl3, Qki, Rbm45, Zc3h14, Dazap1, I79_010279, Hnrnpf, I79_011479, Nol8, Mbnl3, I79_013902, I79_014161, Cebpd, Grsf1, CgPICR_009543, I79_019190, Rbfox2, H671_1g1421, I79_026016 -> Mixed, incl. Regulation of alternative mRNA splicing, via spliceosome, and RNA-binding protein Musashi homologue, RNA recognition motif 2
Mbnl2, H671_3g9885, I79_001781, H671_4g11850, I79_004879, Rbpms, Qki, I79_010279, I79_011479, Mbnl3, Cebpd, Rbfox2, H671_1g1421, I79_026016 -> Mixed, incl. mRNA splice site selection, and Fox-1 C-terminal domain
Mbnl2, H671_3g9885, Rbpms, Qki, I79_010279, Mbnl3, Rbfox2, I79_026016 -> Mixed, incl. Fox-1 C-terminal domain, and mRNA CDS binding
Msi2, Elavl3, Rbm45, Zc3h14, Dazap1, Hnrnpf, Nol8, I79_013902, I79_014161, Grsf1, CgPICR_009543, I79_019190 -> Mixed, incl. RNA-binding protein Musashi homologue, RNA recognition motif 2, and TMEPAI family
Msi2, Zc3h14, Dazap1, Hnrnpf, Nol8, I79_013902, CgPICR_009543 -> Mixed, incl. TMEPAI family, and RBM4, RNA recognition motif 1
Elavl3, Rbm45, I79_014161, Grsf1, I79_019190 -> Mixed, incl. Fox-1 C-terminal domain, and Positive regulation of mitochondrial RNA catabolic process
Mdn1, I79_000693, Mif4gd, I79_003075, Aste1, Eri1, I79_004933, H671_1g1625, Prmt2, Lsm10, Cramp1, I79_007981, I79_008810, Lsm11, I79_009465, I79_009632, Gemin2, I79_011099, Prmt7, I79_011335, Gemin7, Prmt5, Gemin6, I79_014068, Gemin4, Stoml3, Ddah2, Gemin8, Ctif, Tgs1, Clns1a, Znf473, I79_021004, Ddx20, I79_022470, I79_022471, I79_022473, I79_022474, I79_022475, Ntmt1, I79_023105, I79_023106, I79_023569, I79_024002, I79_025332 -> Mixed, incl. Spliceosomal snRNP assembly, and mRNA 3-end processing by stem-loop binding and cleavage
Mdn1, I79_000693, Mif4gd, I79_003075, Aste1, Eri1, I79_004933, H671_1g1625, Lsm10, Cramp1, I79_007981, Lsm11, I79_009465, I79_009632, Gemin2, I79_011099, Gemin7, Gemin6, Gemin4, Stoml3, Gemin8, Ctif, Tgs1, Znf473, I79_021004, Ddx20, I79_022470, I79_022471, I79_022473, I79_022474, I79_022475, I79_023105, I79_023106, I79_025332 -> Mixed, incl. SMN complex, and mRNA 3-end processing by stem-loop binding and cleavage
Mdn1, I79_000693, I79_003075, Aste1, H671_1g1625, Cramp1, I79_007981, I79_009465, I79_009632, Gemin2, Gemin7, Gemin6, Gemin4, Stoml3, Gemin8, Tgs1, I79_021004, Ddx20, I79_022470, I79_022471, I79_022473, I79_022474, I79_022475, I79_023105, I79_023106, I79_025332 -> Mixed, incl. SMN complex, and Very large inducible GTPASE (VLIG)-type guanine nucleotide-binding (G) domain
Mdn1, I79_000693, I79_003075, Aste1, I79_009465, Gemin2, Gemin7, Gemin6, Gemin4, Gemin8, Tgs1, I79_021004, Ddx20, I79_022470, I79_022471, I79_022473, I79_022474, I79_022475, I79_023106 -> Mixed, incl. SMN complex, and Very large inducible GTPASE (VLIG)-type guanine nucleotide-binding (G) domain
Mdn1, I79_000693, I79_003075, I79_009465, Gemin2, Gemin7, Gemin6, Gemin4, Gemin8, Tgs1, I79_021004, Ddx20 -> SMN complex, and Regulation of ribosomal subunit export from nucleus
I79_009465, Gemin2, Gemin7, Gemin4, Gemin8, Ddx20 -> SMN complex
I79_022470, I79_022471, I79_022473, I79_022474, I79_022475 -> Very large inducible GTPASE (VLIG)-type guanine nucleotide-binding (G) domain, and Alpha/beta knot methyltransferases
H671_1g1625, Cramp1, I79_007981, I79_009632, Stoml3 -> Mixed, incl. Paired amphipathic helix, and Band 7/stomatin-like, conserved site
Mif4gd, Eri1, I79_004933, I79_011099, Ctif -> Histone pre-mRNA stem-loop binding, and MIF4G domain
Prmt2, I79_008810, Prmt7, I79_011335, Prmt5, I79_014068, Ddah2, Clns1a, Ntmt1, I79_023569, I79_024002 -> Protein arginine N-methyltransferase, and Dimethylargininase activity
Prmt7, I79_011335, Prmt5, Clns1a, I79_023569 -> Histone methyltransferase activity (H4-R3 specific), and Secretory columnal luminar epithelial cell differentiation involved in prostate glandular acinus development
I79_009054, Ess2, Dgcr2, Ppil2, Prcc, Phpt1 -> Mixed, incl. Hydrolase activity, acting on acid phosphorus-nitrogen bonds, and Cyclophilin-type peptidyl-prolyl cis-trans isomerase, cyclophilin A-like
I79_000314, Nup210, I79_000930, Ndc1, Nup153, I79_002153, Tpr, Nup133, Sec13, Nup107, Nup88, I79_002900, Lekr1, I79_004909, I79_005246, Nup37, I79_006372, Nup35, Nup58, Ncoa5, Nup205, Rae1, I79_008042, H671_4g13011, I79_008974, Nptn, CgPICR_011239, Nup93, Nup155, I79_011650, I79_011869, Aaas, Nup42, I79_015227, I79_015652, I79_017159, Nup98, I79_018792, Nup62, Gle1, I79_020565, Nup50, I79_021570, Nup54, Nup214, I79_022247, I79_023067, H671_8g19426, I79_024154, I79_024656, I79_025350, I79_025474, I79_025501, I79_025586, I79_025620, I79_025731 -> Regulation of Glucokinase by Glucokinase Regulatory Protein, and Cyclosporin A binding
I79_000314, Nup210, I79_000930, Ndc1, Nup153, I79_002153, Tpr, Nup133, Sec13, Nup107, Nup88, I79_002900, Lekr1, I79_004909, I79_005246, Nup37, I79_006372, Nup35, Nup58, Ncoa5, Nup205, Rae1, I79_008042, H671_4g13011, CgPICR_011239, Nup93, Nup155, I79_011650, Aaas, Nup42, I79_015652, Nup98, I79_018792, Nup62, Gle1, I79_020565, Nup50, I79_021570, Nup54, Nup214, I79_022247, I79_023067, H671_8g19426, I79_024154, I79_024656, I79_025350, I79_025474, I79_025501, I79_025586, I79_025620, I79_025731 -> Regulation of Glucokinase by Glucokinase Regulatory Protein, and Cyclosporin A binding
I79_000314, Nup210, I79_000930, Ndc1, Nup153, Tpr, Nup133, Sec13, Nup107, Nup88, I79_002900, Lekr1, I79_004909, Nup37, I79_006372, Nup35, Nup58, Ncoa5, Nup205, Rae1, I79_008042, Nup93, Nup155, I79_011650, Aaas, Nup42, I79_015652, Nup98, Nup62, Gle1, I79_020565, Nup50, I79_021570, Nup54, Nup214, I79_022247, I79_023067, H671_8g19426, I79_024154, I79_024656, I79_025350, I79_025474, I79_025501, I79_025586, I79_025620 -> Regulation of Glucokinase by Glucokinase Regulatory Protein, and Nuclear transport factor 2 (NTF2) domain
I79_000314, Nup210, I79_000930, Ndc1, Nup153, Tpr, Nup133, Sec13, Nup107, Nup88, I79_002900, Lekr1, I79_004909, Nup37, I79_006372, Nup35, Nup58, Ncoa5, Nup205, Rae1, I79_008042, Nup93, Nup155, Aaas, Nup42, I79_015652, Nup98, Nup62, Gle1, Nup50, Nup54, Nup214, I79_023067, I79_024154, I79_024656, I79_025350, I79_025474, I79_025501, I79_025586, I79_025620 -> Regulation of Glucokinase by Glucokinase Regulatory Protein
I79_000314, Nup210, I79_000930, Ndc1, Nup153, Tpr, Nup133, Sec13, Nup107, Nup88, I79_002900, I79_004909, Nup37, I79_006372, Nup35, Nup58, Ncoa5, Nup205, Rae1, I79_008042, Nup93, Nup155, Aaas, Nup42, Nup98, Nup62, Gle1, Nup50, Nup54, Nup214, I79_023067, I79_024656, I79_025350, I79_025620 -> Regulation of Glucokinase by Glucokinase Regulatory Protein
I79_000314, Nup210, I79_000930, Ndc1, Nup153, Tpr, Nup133, Sec13, Nup107, Nup88, I79_002900, I79_004909, Nup37, I79_006372, Nup35, Nup58, Ncoa5, Nup205, Rae1, Nup93, Nup155, Aaas, Nup98, Nup62, Nup50, Nup54, Nup214, I79_023067, I79_024656 -> Regulation of Glucokinase by Glucokinase Regulatory Protein
I79_000930, Ndc1, Nup153, Tpr, Nup133, Sec13, Nup107, Nup88, I79_002900, I79_004909, Nup37, I79_006372, Nup35, Nup58, Nup205, Rae1, Nup93, Nup155, Aaas, Nup98, Nup62, Nup50, Nup54, Nup214 -> Regulation of Glucokinase by Glucokinase Regulatory Protein
I79_000930, Ndc1, Nup133, Sec13, Nup107, Nup88, I79_002900, I79_004909, Nup37, I79_006372, Nup35, Nup205, Nup93, Nup155, Aaas, Nup214 -> Regulation of Glucokinase by Glucokinase Regulatory Protein
I79_000930, Nup133, Sec13, Nup107, I79_004909, Nup37 -> Nuclear pore outer ring
Ndc1, Nup35, Nup205, Nup93, Nup155 -> Nuclear pore inner ring, and Nuclear pore complex
Nup153, Tpr, Rae1, Nup98, Nup50 -> Negative regulation of RNA export from nucleus, and Ran-binding domain
Kctd2, I79_001497, I79_001555, I79_002522, I79_002707, Pfas, Adgrb2, Rcc1, Shisa4, I79_005692, I79_006179, Kpna3, Kpna6, Xpot, Ube2i, Kpna2, Tnpo2, I79_008542, Ranbp1, Cse1l, Ipo13, Kpna4, Ranbp2, CgPICR_014495, I79_012618, Xpo5, Ranbp6, Rangap1, CgPICR_012539, I79_022071, Adgrd1, I79_022627, H671_2g5922, I79_024248, I79_024397, Xpo6 -> Nucleocytoplasmic carrier activity, and Ran GTPase
Kctd2, I79_001555, I79_002522, Pfas, Rcc1, Shisa4, I79_005692, I79_006179, Kpna3, Kpna6, Xpot, Ube2i, Kpna2, Tnpo2, I79_008542, Ranbp1, Cse1l, Ipo13, Kpna4, Ranbp2, CgPICR_014495, Xpo5, Ranbp6, Rangap1, CgPICR_012539, Adgrd1, I79_022627, H671_2g5922, I79_024248, I79_024397 -> Mixed, incl. Nucleocytoplasmic transport complex, and Importin-beta, N-terminal domain
Kctd2, I79_002522, Rcc1, I79_005692, I79_006179, Kpna3, Kpna6, Xpot, Ube2i, Kpna2, Ranbp1, Cse1l, Ipo13, Kpna4, Ranbp2, CgPICR_014495, Xpo5, Rangap1, CgPICR_012539, Adgrd1, I79_022627, H671_2g5922, I79_024248, I79_024397 -> Mixed, incl. Nucleocytoplasmic transport complex, and Exportin 1-like protein
I79_002522, Rcc1, Xpot, Ube2i, Ranbp1, Ranbp2, CgPICR_014495, Xpo5, Rangap1, CgPICR_012539, I79_022627, H671_2g5922, I79_024397 -> Mixed, incl. RNA nuclear export complex, and SUMOylation of nuclear envelope proteins
